A KEGG organism pathway
Organism: Brucella sp. 2002734562 (Prokaryotes > Bacteria > Alphaproteobacteria > Brucella)
Derived from the reference map by orthology, which does not show that the pathway is active here.

Reactions
  di-trans,poly-cis-Undecaprenyl diphosphate => di-trans,poly-cis-Undecaprenyl phosphate. di-trans,poly-cis-Undecaprenyl diphosphate + H2O <=> di-trans,poly-cis-Undecaprenyl phosphate + Orthophosphate (R05627, EC 3.6.1.27). Catalysed by undecaprenyl-diphosphatase: BFS01_15090.

The pathway described above: Teichoic acid biosynthesis - Brucella sp. 2002734562
KEGG pathway bru00552
Class: Metabolism > Glycan biosynthesis and metabolism
